# C5-Branched dibasic acid metabolism - Planktothrix rubescens
KEGG pathway prun00660
Organism: Planktothrix rubescens (Prokaryotes > Bacteria > Cyanobacteriota > Planktothrix)
Projected from a reference pathway through KEGG orthologs, so not all of it need apply to this organism.
Class: Metabolism > Carbohydrate metabolism

Isoleucine biosynthesis, pyruvate => 2-oxobutanoate (module M00535, partly present)
(1) Pyruvate => (R)-2-Methylmalate. Reaction R07399. No gene is listed for this step.
(2) (R)-2-Methylmalate <=> 2-Methylmaleate. (R)-2-Methylmalate <=> 2-Methylmaleate + H2O (R03896, EC 4.2.1.35). Catalysed by 3-isopropylmalate/(R)-2-methylmalate dehydratase large subunit: leuC (PCC7821_04477); 3-isopropylmalate/(R)-2-methylmalate dehydratase small subunit: leuD (PCC7821_04478).
(3) 2-Methylmaleate <=> D-erythro-3-Methylmalate. 2-Methylmaleate + H2O <=> D-erythro-3-Methylmalate (R03898, EC 4.2.1.35). Catalysed by 3-isopropylmalate/(R)-2-methylmalate dehydratase large subunit: leuC; 3-isopropylmalate/(R)-2-methylmalate dehydratase small subunit: leuD.
(4) D-erythro-3-Methylmalate <=> 2-Oxobutanoate. 2-Oxobutanoate + CO2 + NADH + H+ <=> D-erythro-3-Methylmalate + NAD+ (R00994, EC 1.1.1.85). Catalysed by 3-isopropylmalate dehydrogenase: leuB (PCC7821_01620).

Further reactions
Pyruvate => (S)-2-Acetolactate. (S)-2-Acetolactate + CO2 <=> 2 Pyruvate (R00226, EC 2.2.1.6). Catalysed by acetolactate synthase I/II/III large subunit: ilvY (PCC7821_01901), alsS (PCC7821_02681); acetolactate synthase I/III small subunit: ilvH (PCC7821_02798).
Itaconate <=> Itaconyl-CoA. ATP + Itaconate + CoA <=> ADP + Orthophosphate + Itaconyl-CoA (R02404, EC 6.2.1.5). Catalysed by succinyl-CoA synthetase alpha subunit: sucD2 (PCC7821_03246); succinyl-CoA synthetase beta subunit: sucC (PCC7821_03247).
